Glyoxylate and dicarboxylate metabolism - Kitasatospora aureofaciens
KEGG pathway kau00630
Organism: Kitasatospora aureofaciens (Prokaryotes > Bacteria > Actinomycetota > Kitasatospora)
Genes are placed on KEGG's reference pathway by orthology. The organism may not use every step.
Class: Metabolism > Carbohydrate metabolism

Propanoyl-CoA metabolism, propanoyl-CoA => succinyl-CoA (module M00741, complete in this genome):
Step 1: Propanoyl-CoA => (S)-Methylmalonyl-CoA. ATP + Propanoyl-CoA + HCO3- <=> ADP + Orthophosphate + (S)-Methylmalonyl-CoA (R01859, EC 6.4.1.3). Catalysed by acetyl-CoA/propionyl-CoA/long-chain acyl-CoA carboxylase, biotin carboxylase, biotin carboxyl carrier protein: B6264_15060; propionyl-CoA/long-chain acyl-CoA carboxylase carboxyl transferase subunit: B6264_15080; acyl-CoA carboxylase epsilon subunit: B6264_15075.
Step 2: (S)-Methylmalonyl-CoA => (R)-Methylmalonyl-CoA. (R)-Methylmalonyl-CoA <=> (S)-Methylmalonyl-CoA (R02765, EC 5.1.99.1). Catalysed by methylmalonyl-CoA/ethylmalonyl-CoA epimerase: B6264_06865.
Step 3: (R)-Methylmalonyl-CoA <=> Succinyl-CoA (R00833, EC 5.4.99.2). Catalysed by methylmalonyl-CoA mutase: B6264_23095, B6264_23100; methylmalonyl-CoA mutase, N-terminal domain: B6264_14895.

Glyoxylate cycle (module M00012, partly present):
Step 1: Acetyl-CoA + Oxaloacetate <=> Citrate. Citrate + CoA <=> Acetyl-CoA + H2O + Oxaloacetate (R00351, EC 2.3.3.1). Catalysed by citrate synthase: B6264_09340, B6264_05285.
Step 2: Citrate <=> cis-Aconitate. Citrate <=> cis-Aconitate + H2O (R01325, EC 4.2.1.3). Catalysed by aconitate hydratase: B6264_17040.
Step 3: cis-Aconitate <=> Isocitrate. Isocitrate <=> cis-Aconitate + H2O (R01900, EC 4.2.1.3). Catalysed by aconitate hydratase: B6264_17040.
Step 4: Isocitrate => Glyoxylate. Reaction R00479. No gene is listed for this step.
Step 5: Acetyl-CoA + Glyoxylate <=> (S)-Malate. (S)-Malate + CoA <=> Acetyl-CoA + H2O + Glyoxylate (R00472, EC 2.3.3.9). Catalysed by malate synthase: B6264_01140.
Step 6: (S)-Malate <=> Oxaloacetate. (S)-Malate + NAD+ <=> Oxaloacetate + NADH + H+ (R00342, EC 1.1.1.37). Catalysed by malate dehydrogenase: B6264_14800.

Further reactions:
Acetyl-CoA => Acetoacetyl-CoA. 2 Acetyl-CoA <=> CoA + Acetoacetyl-CoA (R00238, EC 2.3.1.9). Catalysed by acetyl-CoA C-acetyltransferase: B6264_06860, B6264_20540, B6264_08395.
(2S)-Ethylmalonyl-CoA <=> (2R)-Ethylmalonyl-CoA (R09979, EC 5.1.99.1). Catalysed by methylmalonyl-CoA/ethylmalonyl-CoA epimerase: B6264_06865.
(2R)-Ethylmalonyl-CoA <=> (2S)-Methylsuccinyl-CoA (R09292, EC 5.4.99.63). Catalysed by ethylmalonyl-CoA mutase: B6264_03995.
2-Phosphoglycolate => Glycolate. 2-Phosphoglycolate + H2O <=> Glycolate + Orthophosphate (R01334, EC 3.1.3.18). Catalysed by phosphoglycolate phosphatase: B6264_09460, B6264_22935.
Glycolate + Oxygen <=> Glyoxylate + Hydrogen peroxide (R00475, EC 1.1.3.15). Catalysed by glycolate dehydrogenase FAD-linked subunit: B6264_12140.
Hydrogen peroxide => Oxygen. 2 Hydrogen peroxide <=> Oxygen + 2 H2O (R00009, EC 1.11.1.6). Catalysed by catalase: B6264_01070, B6264_07540.
Glycine => L-Serine. 5,10-Methylenetetrahydrofolate + Glycine + H2O <=> Tetrahydrofolate + L-Serine (R00945, EC 2.1.2.1). Catalysed by glycine hydroxymethyltransferase: B6264_06635, B6264_26770, B6264_07010, B6264_00635.
Hydroxypyruvate => D-Glycerate. D-Glycerate + NAD+ <=> Hydroxypyruvate + NADH + H+ (R01388, EC 1.1.1.26). Catalysed by glyoxylate reductase: B6264_09230.
Glycine => Ammonia. Glycine + Tetrahydrofolate + NAD+ <=> 5,10-Methylenetetrahydrofolate + Ammonia + CO2 + NADH + H+ (R01221, EC 1.4.1.27). Catalysed by glycine cleavage system P protein (glycine dehydrogenase): B6264_27320; dihydrolipoyl dehydrogenase: B6264_29490, B6264_18795; glycine cleavage system T protein (aminomethyltransferase): B6264_06625; glycine cleavage system H protein: B6264_06630, B6264_13810.
2-Oxoglutarate + Glyoxylate => 2-Hydroxy-3-oxoadipate. 2-Hydroxy-3-oxoadipate + CO2 <=> 2-Oxoglutarate + Glyoxylate (R00474, EC 2.2.1.5). Catalysed by multifunctional 2-oxoglutarate metabolism enzyme: B6264_07230.
Glycolate => Glyoxylate. Glycolate + Acceptor <=> Glyoxylate + Reduced acceptor (R00476, EC 1.1.99.14). Catalysed by glycolate dehydrogenase FAD-linked subunit: B6264_12140.
Glycolate <=> Glyoxylate. Glycolate + NAD+ <=> Glyoxylate + NADH + H+ (R00717, EC 1.1.1.26). Catalysed by glyoxylate reductase: B6264_09230.
L-Glutamate => L-Glutamine. ATP + L-Glutamate + Ammonia <=> ADP + Orthophosphate + L-Glutamine (R00253, EC 6.3.1.2). Catalysed by glutamine synthetase: B6264_25110, B6264_21275, B6264_03975, B6264_04145, B6264_18610, B6264_18715.
Hydroxypyruvate <=> 2-Hydroxy-3-oxopropanoate (R01394, EC 5.3.1.22). Catalysed by hydroxypyruvate isomerase: B6264_01095.
D-Glycerate <=> 2-Hydroxy-3-oxopropanoate. D-Glycerate + NAD+ <=> 2-Hydroxy-3-oxopropanoate + NADH + H+ (R01745, EC 1.1.1.60). Catalysed by 2-hydroxy-3-oxopropionate reductase: B6264_01090.
D-Glycerate <=> 2-Hydroxy-3-oxopropanoate. D-Glycerate + NADP+ <=> 2-Hydroxy-3-oxopropanoate + NADPH + H+ (R01747, EC 1.1.1.60). Catalysed by 2-hydroxy-3-oxopropionate reductase: B6264_01090.
D-Glycerate => 2-Phospho-D-glycerate. D-Glycerate + ATP <=> 2-Phospho-D-glycerate + ADP (R08572, EC 2.7.1.165). Catalysed by glycerate 2-kinase: B6264_01085.
Acetate => Acetyl-CoA. ATP + Acetate + CoA <=> AMP + Diphosphate + Acetyl-CoA (R00235, EC 6.2.1.1). Catalysed by acetyl-CoA synthetase: B6264_12765, B6264_22150, B6264_22155.
4-Hydroxy-2-oxoglutarate <=> Pyruvate + Glyoxylate (R00470, EC 4.1.3.42). Catalysed by 2-dehydro-3-deoxyphosphogluconate aldolase / (4S)-4-hydroxy-2-oxoglutarate aldolase: B6264_27450, B6264_26190.
N-Formylderivatives => Formate. 10-Formyltetrahydrofolate + H2O <=> Formate + Tetrahydrofolate (R00944, EC 3.5.1.10). Catalysed by formyltetrahydrofolate deformylase: B6264_09180.

Modules complete in this genome:
Propanoyl-CoA metabolism, propanoyl-CoA => succinyl-CoA (M00741)
Glycine cleavage system (M00621)
